Organism: Porphyromonas catoniae ATCC 51270. Proteins placed by automatic annotation (unreviewed entries).

Sub-pathway: D-alanine from L-alanine
Step 1 of 1: alanine racemase (EC 5.1.1.1). Genes: alr (HMPREF0636_0610, Z4WVY6)
  L-alanine = D-alanine [RHEA:20249]

Pathway: D-alanine biosynthesis (amino-acid biosynthesis) in Porphyromonas catoniae ATCC 51270.
